# Glyoxylate and dicarboxylate metabolism - Chloroflexus aggregans
KEGG pathway cag00630
Organism: Chloroflexus aggregans (Prokaryotes > Bacteria > Chloroflexota > Chloroflexus)
Projected from a reference pathway through KEGG orthologs, so not all of it need apply to this organism.
Class: Metabolism > Carbohydrate metabolism

## Glyoxylate cycle (module M00012, complete in this genome)
1) Acetyl-CoA + Oxaloacetate <=> Citrate. Citrate + CoA <=> Acetyl-CoA + H2O + Oxaloacetate (R00351, EC 2.3.3.1). Catalysed by citrate synthase: Cagg_3738.
2) Citrate <=> cis-Aconitate. Citrate <=> cis-Aconitate + H2O (R01325, EC 4.2.1.3). Catalysed by aconitate hydratase: Cagg_3721.
3) cis-Aconitate <=> Isocitrate. Isocitrate <=> cis-Aconitate + H2O (R01900, EC 4.2.1.3). Catalysed by aconitate hydratase: Cagg_3721.
4) Isocitrate => Glyoxylate. Isocitrate <=> Succinate + Glyoxylate (R00479, EC 4.1.3.1). Catalysed by isocitrate/methylisocitrate lyase: Cagg_0040.
5) Acetyl-CoA + Glyoxylate => (S)-Malate. (S)-Malate + CoA <=> Acetyl-CoA + H2O + Glyoxylate (R00472, EC 2.3.3.9). Catalysed by malate synthase: Cagg_3782. Alternatively: L-Malyl-CoA <=> Acetyl-CoA + Glyoxylate (R00473, EC 4.1.3.24). Catalysed by malyl-CoA/(S)-citramalyl-CoA lyase: Cagg_1328. Then: L-Malyl-CoA + H2O <=> (S)-Malate + CoA (R10612). No gene is listed for this reaction.
6) (S)-Malate <=> Oxaloacetate. (S)-Malate + NAD+ <=> Oxaloacetate + NADH + H+ (R00342, EC 1.1.1.37). Catalysed by malate dehydrogenase: Cagg_2290.

## Ethylmalonyl pathway (module M00373, partly present)
1) Acetyl-CoA => Acetoacetyl-CoA. 2 Acetyl-CoA <=> CoA + Acetoacetyl-CoA (R00238, EC 2.3.1.9). Catalysed by acetyl-CoA C-acetyltransferase: Cagg_1143, Cagg_1950, Cagg_2466.
2) Acetoacetyl-CoA => (R)-3-Hydroxybutanoyl-CoA. (R)-3-Hydroxybutanoyl-CoA + NADP+ <=> Acetoacetyl-CoA + NADPH + H+ (R01977, EC 1.1.1.36). Catalysed by acetoacetyl-CoA reductase: Cagg_1951.
3) (R)-3-Hydroxybutanoyl-CoA => Crotonoyl-CoA. (R)-3-Hydroxybutanoyl-CoA <=> Crotonoyl-CoA + H2O (R03027, EC 4.2.1.55). Catalysed by 3-hydroxybutyryl-CoA dehydratase: Cagg_0370.
4) Crotonoyl-CoA => (2S)-Ethylmalonyl-CoA. Reaction R09291. No gene is listed for this step.
5) (2S)-Ethylmalonyl-CoA <=> (2R)-Ethylmalonyl-CoA (R09979, EC 5.1.99.1). Catalysed by methylmalonyl-CoA/ethylmalonyl-CoA epimerase: Cagg_0981.
6) (2R)-Ethylmalonyl-CoA => (2S)-Methylsuccinyl-CoA. Reaction R09292. No gene is listed for this step.
7) (2S)-Methylsuccinyl-CoA => 2-Methylfumaryl-CoA. Reaction R09293. No gene is listed for this step.
8) 2-Methylfumaryl-CoA => L-erythro-3-Methylmalyl-CoA. L-erythro-3-Methylmalyl-CoA <=> 2-Methylfumaryl-CoA + H2O (R05076, EC 4.2.1.148). Catalysed by 2-methylfumaryl-CoA hydratase: Cagg_1326.
9) L-erythro-3-Methylmalyl-CoA => Propanoyl-CoA + Glyoxylate. Propanoyl-CoA + Glyoxylate <=> L-erythro-3-Methylmalyl-CoA (R00934, EC 4.1.3.24). Catalysed by malyl-CoA/(S)-citramalyl-CoA lyase: Cagg_1328.
10) Glyoxylate <=> L-Malyl-CoA. Reaction R00473 (Cagg_1328), as in step 5 of module M00012.
11) L-Malyl-CoA => (S)-Malate. Reaction R10612. No gene is listed for this step.
12) From the product of step 9: Propanoyl-CoA => (S)-Methylmalonyl-CoA. ATP + Propanoyl-CoA + HCO3- <=> ADP + Orthophosphate + (S)-Methylmalonyl-CoA (R01859, EC 6.4.1.3). Catalysed by acetyl-CoA/propionyl-CoA/long-chain acyl-CoA carboxylase, biotin carboxylase, biotin carboxyl carrier protein: Cagg_2537.
13) (S)-Methylmalonyl-CoA => (R)-Methylmalonyl-CoA. (R)-Methylmalonyl-CoA <=> (S)-Methylmalonyl-CoA (R02765, EC 5.1.99.1). Catalysed by methylmalonyl-CoA/ethylmalonyl-CoA epimerase: Cagg_0981.
14) (R)-Methylmalonyl-CoA <=> Succinyl-CoA (R00833, EC 5.4.99.2). Catalysed by methylmalonyl-CoA mutase: Cagg_1348, Cagg_1349; methylmalonyl-CoA mutase, N-terminal domain: Cagg_2545; methylmalonyl-CoA mutase, C-terminal domain: Cagg_0587.

## Further reactions
- 2-Phosphoglycolate => Glycolate. 2-Phosphoglycolate + H2O <=> Glycolate + Orthophosphate (R01334, EC 3.1.3.18). Catalysed by phosphoglycolate phosphatase: Cagg_0760.
- Glycolate + Oxygen <=> Glyoxylate + Hydrogen peroxide (R00475, EC 1.1.3.15). Catalysed by glycolate dehydrogenase FAD-linked subunit: Cagg_1531, Cagg_1893; glycolate dehydrogenase FAD-binding subunit: Cagg_1530, Cagg_1892; glycolate dehydrogenase iron-sulfur subunit: Cagg_1528.
- Glycine => L-Serine. 5,10-Methylenetetrahydrofolate + Glycine + H2O <=> Tetrahydrofolate + L-Serine (R00945, EC 2.1.2.1). Catalysed by glycine hydroxymethyltransferase: Cagg_3468.
- Hydroxypyruvate => D-Glycerate. D-Glycerate + NAD+ <=> Hydroxypyruvate + NADH + H+ (R01388, EC 1.1.1.26). Catalysed by glyoxylate reductase: Cagg_2722.
- Glycine => Ammonia. Glycine + Tetrahydrofolate + NAD+ <=> 5,10-Methylenetetrahydrofolate + Ammonia + CO2 + NADH + H+ (R01221, EC 1.4.1.27). Catalysed by glycine cleavage system P protein (glycine dehydrogenase) subunit 1: Cagg_0251; glycine cleavage system P protein (glycine dehydrogenase) subunit 2: Cagg_0249; dihydrolipoyl dehydrogenase: Cagg_1128; glycine cleavage system T protein (aminomethyltransferase): Cagg_0253; glycine cleavage system H protein: Cagg_0252.
- Glyoxylate => 2-Hydroxy-3-oxopropanoate. 2 Glyoxylate <=> 2-Hydroxy-3-oxopropanoate + CO2 (R00013, EC 4.1.1.47). Catalysed by tartronate-semialdehyde synthase: Cagg_3455.
- Glycolate => Glyoxylate. Glycolate + Acceptor <=> Glyoxylate + Reduced acceptor (R00476, EC 1.1.99.14). Catalysed by glycolate dehydrogenase FAD-linked subunit: Cagg_1531, Cagg_1893; glycolate dehydrogenase FAD-binding subunit: Cagg_1530, Cagg_1892; glycolate dehydrogenase iron-sulfur subunit: Cagg_1528.
- Glycolate <=> Glyoxylate. Glycolate + NAD+ <=> Glyoxylate + NADH + H+ (R00717, EC 1.1.1.26). Catalysed by glyoxylate reductase: Cagg_2722.
- L-Glutamate => L-Glutamine. ATP + L-Glutamate + Ammonia <=> ADP + Orthophosphate + L-Glutamine (R00253, EC 6.3.1.2). Catalysed by glutamine synthetase: Cagg_0422, Cagg_1793, Cagg_2657.
- L-Glutamine + 2-Oxoglutarate => L-Glutamate. 2 L-Glutamate + 2 Oxidized ferredoxin <=> L-Glutamine + 2-Oxoglutarate + 2 Reduced ferredoxin + 2 H+ (R00021, EC 1.4.7.1). Catalysed by glutamate synthase (ferredoxin): Cagg_0145.
- Hydroxypyruvate <=> 2-Hydroxy-3-oxopropanoate (R01394, EC 5.3.1.22). Catalysed by hydroxypyruvate isomerase: Cagg_3457, Cagg_1301.
- D-Glycerate => 2-Phospho-D-glycerate. D-Glycerate + ATP <=> 2-Phospho-D-glycerate + ADP (R08572, EC 2.7.1.165). Catalysed by glycerate 2-kinase: Cagg_3389.
- Acetate => Acetyl-CoA. ATP + Acetate + CoA <=> AMP + Diphosphate + Acetyl-CoA (R00235, EC 6.2.1.1). Catalysed by acetyl-CoA synthetase: Cagg_3789.

## Compounds on the reference map, across all species
Oxygen; CO2; Ammonia; Pyruvate; Acetyl-CoA; L-Glutamate; 2-Oxoglutarate; Hydrogen peroxide; Acetate; Oxaloacetate; Glycine; Succinate; Glyoxylate; Formate; L-Glutamine; L-Serine; Succinyl-CoA; Propanoyl-CoA; Glycerone phosphate; Butanoyl-CoA; (S)-Malate; Citrate; Glycolate; Hydroxypyruvate; 3-Phospho-D-glycerate; Oxalate; D-Glycerate; Glycolaldehyde; Isocitrate; Oxalyl-CoA; Acetoacetyl-CoA; cis-Aconitate; meso-Tartaric acid; 2-Phospho-D-glycerate; (S)-Methylmalonyl-CoA; Formyl-CoA; Crotonoyl-CoA; Pentanoyl-CoA; (R,R)-Tartaric acid; Dihydroxyfumarate; 2-Phosphoglycolate; 4-Hydroxy-2-oxoglutarate; 2-Hydroxy-3-oxopropanoate; D-Ribulose 1,5-bisphosphate; (R)-Methylmalonyl-CoA; Ethylene glycol; Mesaconate; 3-Ethylmalate; 3-Oxalomalate; 3-Propylmalate; Formyl phosphate; 2-Hydroxy-3-oxoadipate; 2-Hydroxy-3-oxosuccinate; trans-2,3-Epoxysuccinate; (R)-3-Hydroxybutanoyl-CoA; L-threo-3-Methylaspartate; L-Malyl-CoA; L-erythro-3-Methylmalyl-CoA; 2-Methylfumaryl-CoA; N-Formylderivatives; (2S)-Ethylmalonyl-CoA; (2S)-Methylsuccinyl-CoA; (2R)-Ethylmalonyl-CoA; D-Ribulose 1-phosphate

## Modules complete in this genome
- Glyoxylate cycle (M00012)
- Glycine cleavage system (M00621)

## Related pathways
- Glycolysis / Gluconeogenesis; Citrate cycle (TCA cycle); Pentose phosphate pathway; Ascorbate and aldarate metabolism; Fatty acid degradation; Purine metabolism; Alanine, aspartate and glutamate metabolism; Glycine, serine and threonine metabolism; Pyruvate metabolism; Carbon fixation by Calvin cycle; Vitamin B6 metabolism; Nitrogen metabolism
